Nutrient uptake > nitrogen assimilation > nitrate assimilation > nitrite reductase
Selaginella moellendorffii, MapMan bin assignment (PLAZA 5.0)

Identifier: 25.1.3.2
Parent bin: Nutrient uptake > nitrogen assimilation > nitrate assimilation

Genes assigned to this bin (1):
- SMO200G0071
